One subsystem of Kluyveromyces_marxianus (Yeast-Species-GEMs, models), a genome-scale metabolic model of Kluyveromyces marxianus: 100 reactions and 100 genes.

1. acetyl-CoA synthetase, EC 6.2.1.1
   acetate + ATP + CoA -> acetyl-CoA + AMP + diphosphate  (mitochondrion)
   Genes: ACS1

2. acetyl-CoA C-acetyltransferase, EC 2.3.1.9
   2 acetyl-CoA <-> acetoacetyl-CoA + CoA  (mitochondrion)
   Genes: ERG10

3. citrate synthase, EC 2.3.3.1
   acetyl-CoA + H2O + oxaloacetate -> citrate + CoA + H+  (mitochondrion)
   Genes: CIT1 or CIT3

4. citrate to cis-aconitate(3-), EC 4.2.1.3
   citrate <-> cis-aconitate + H2O  (mitochondrion)
   Genes: ACO1

5. cis-aconitate(3-) to isocitrate, EC 4.2.1.3
   cis-aconitate + H2O <-> isocitrate  (mitochondrion)
   Genes: ACO1

6. isocitrate dehydrogenase (NAD+), EC 1.1.1.41
   isocitrate + NAD -> 2-oxoglutarate + CO2 + NADH  (mitochondrion)
   Genes: IDH1 and IDH2

7. L-alanine transaminase, EC 2.6.1.2
   2-oxoglutarate + L-alanine <-> L-glutamate + pyruvate  (mitochondrion)
   Genes: ALT1

8. aspartate transaminase, EC 2.6.1.1
   L-glutamate + oxaloacetate -> 2-oxoglutarate + L-aspartate  (mitochondrion)
   Genes: AAT1

9. L-erythro-4-hydroxyglutamate:2-oxoglutarate aminotransferase, EC 2.6.1.1
   2-oxoglutarate + erythro-4-hydroxy-L-glutamic acid -> 4-hydroxy-2-oxoglutarate + L-glutamate  (mitochondrion)
   Genes: AAT1

10. oxoglutarate dehydrogenase (lipoamide), EC 1.2.4.2, 1.8.1.4, 2.3.1.61
   2-oxoglutarate + H+ + lipoamide -> CO2 + S(8)-succinyldihydrolipoamide  (mitochondrion)
   Genes: KGD2 and LPD1 and KGD1

11. oxoglutarate dehydrogenase (dihydrolipoamide S-succinyltransferase), EC 1.2.4.2, 1.8.1.4, 2.3.1.61
   CoA + S(8)-succinyldihydrolipoamide -> dihydrolipoamide + succinyl-CoA  (mitochondrion)
   Genes: KGD2 and LPD1 and KGD1

12. glycine-cleavage complex (lipoamide), EC 1.2.4.2, 1.4.4.2, 1.8.1.4, 2.1.2.10, 2.3.1.61
   dihydrolipoamide + NAD -> H+ + lipoamide + NADH  (mitochondrion)
   Genes: (GCV3 and GCV1 and LPD1 and GCV2) or (KGD2 and LPD1 and KGD1)

13. glycine-cleavage complex (lipoamide), EC 1.4.4.2, 1.8.1.4, 2.1.2.10
   H+ + L-glycine + lipoamide -> CO2 + S(8)-aminomethyldihydrolipoamide  (mitochondrion)
   Genes: GCV3 and GCV1 and LPD1 and GCV2

14. glycine-cleavage system (lipoamide), EC 1.4.4.2, 1.8.1.4, 2.1.2.10
   S(8)-aminomethyldihydrolipoamide + THF -> 5,10-methylenetetrahydrofolate + ammonium + dihydrolipoamide  (mitochondrion)
   Genes: GCV3 and GCV1 and LPD1 and GCV2

15. glycine hydroxymethyltransferase, EC 2.1.2.1
   L-serine + THF <-> 5,10-methylenetetrahydrofolate + H2O + L-glycine  (mitochondrion)
   Genes: SHM1

16. glycine cleavage system, EC 1.4.4.2, 1.8.1.4, 2.1.2.10
   L-glycine + NAD + THF -> 5,10-methylenetetrahydrofolate + ammonium + CO2 + NADH  (mitochondrion)
   Genes: GCV3 and GCV1 and LPD1 and GCV2

17. glycine-cleavage complex (lipoylprotein), EC 1.4.4.2, 1.8.1.4, 2.1.2.10
   H+ + L-glycine + lipoylprotein -> CO2 + S(8)-aminomethyldihydrolipoylprotein  (mitochondrion)
   Genes: GCV3 and GCV1 and LPD1 and GCV2

18. glycine-cleavage complex (lipoylprotein), EC 1.4.4.2, 1.8.1.4, 2.1.2.10
   S(8)-aminomethyldihydrolipoylprotein + THF -> 5,10-methylenetetrahydrofolate + ammonium + dihydrolipoylprotein  (mitochondrion)
   Genes: GCV3 and GCV1 and LPD1 and GCV2

19. glycine-cleavage complex (lipoylprotein), EC 1.4.4.2, 1.8.1.4, 2.1.2.10
   dihydrolipoylprotein + NAD -> H+ + lipoylprotein + NADH  (mitochondrion)
   Genes: GCV3 and GCV1 and LPD1 and GCV2

20. succinate-CoA ligase (ADP-forming), EC 6.2.1.5
   ADP + phosphate + succinyl-CoA -> ATP + CoA + succinate  (mitochondrion)
   Genes: LSC2 and LSC1

21. succinate dehydrogenase (ubiquinone-6), EC 1.3.5.1
   succinate + ubiquinone-6 <-> fumarate + ubiquinol-6  (mitochondrion)
   Genes: (SDH4 and YJL045W and SDH3 and SDH2) or (SDH4 and SDH3 and SDH1 and SDH2) or (SHH4 and YJL045W and SDH3 and SDH2)

22. fumarase, EC 4.2.1.2
   fumarate + H2O <-> (S)-malate  (mitochondrion)
   Genes: FUM1

23. malate dehydrogenase, EC 1.1.1.37
   (S)-malate + NAD <-> H+ + NADH + oxaloacetate  (mitochondrion)
   Genes: MDH1

24. 2-methylcitrate synthase, EC 2.3.3.1
   H2O + oxaloacetate + propionyl-CoA -> 2-methylcitrate + CoA + H+  (mitochondrion)
   Genes: CIT3

25. malic enzyme (NAD), EC 1.1.1.38
   (S)-malate + NAD -> CO2 + NADH + pyruvate  (mitochondrion)
   Genes: MAE1

26. malic enzyme (NADP), EC 1.1.1.38
   (S)-malate + NADP(+) -> CO2 + NADPH + pyruvate  (mitochondrion)
   Genes: MAE1

27. isocitrate dehydrogenase, EC 1.1.1.42
   isocitrate + NADP(+) -> 2-oxoglutarate + CO2 + NADPH  (mitochondrion)
   Genes: IDP1

28. acetyl-CoA synthetase nuclear, EC 6.2.1.1
   acetate + ATP + CoA -> acetyl-CoA + AMP + diphosphate  (nucleus)
   Genes: ACS2

29. aldehyde dehydrogenase (2-methylbutanol, NAD), EC 1.1.1.-, 1.1.1.1, 1.1.1.284
   2-methylbutanal + H+ + NADH -> 2-methylbutanol + NAD  (cytoplasm)
   Genes: ADH5 or SFA1 or ADH1

30. aldehyde dehydrogenase (2-phenylethanol, NAD), EC 1.1.1.-, 1.1.1.1, 1.1.1.284
   H+ + NADH + phenylacetaldehyde -> 2-phenylethanol + NAD  (cytoplasm)
   Genes: ADH5 or SFA1 or ADH1

31. aldehyde dehydrogenase (isoamyl alcohol, NAD), EC 1.1.1.-, 1.1.1.1, 1.1.1.284
   3-methylbutanal + H+ + NADH -> isoamylol + NAD  (cytoplasm)
   Genes: ADH5 or SFA1 or ADH1

32. aldehyde dehydrogenase (isobutyl alcohol, NAD), EC 1.1.1.-, 1.1.1.1, 1.1.1.284
   H+ + isobutyraldehyde + NADH -> isobutanol + NAD  (cytoplasm)
   Genes: ADH5 or SFA1 or ADH1

33. aldehyde dehydrogenase (tryptophol, NAD), EC 1.1.1.-, 1.1.1.1, 1.1.1.284
   H+ + indol-3-ylacetaldehyde + NADH -> NAD + tryptophol  (cytoplasm)
   Genes: ADH5 or SFA1 or ADH1

34. catalase, EC 1.11.1.6
   2 hydrogen peroxide -> 2 H2O + oxygen  (cytoplasm)
   Genes: CTT1

35. catalase, EC 1.11.1.6
   2 hydrogen peroxide -> 2 H2O + oxygen  (peroxisome)
   Genes: CTA1

36. citrate to cis-aconitate(3-), cytoplasmic, EC 4.2.1.3
   citrate <-> cis-aconitate + H2O  (cytoplasm)
   Genes: ACO1

37. cis-aconitate(3-) to isocitrate, EC 4.2.1.3
   cis-aconitate + H2O <-> isocitrate  (cytoplasm)
   Genes: ACO1

38. isocitrate dehydrogenase (NADP), EC 1.1.1.42
   isocitrate + NADP(+) <-> 2-oxoglutarate + CO2 + NADPH  (cytoplasm)
   Genes: IDP2

39. aspartate transaminase, EC 2.6.1.1
   2-oxoglutarate + L-aspartate <-> L-glutamate + oxaloacetate  (cytoplasm)
   Genes: AAT2 or AAT1

40. phosphoserine transaminase, EC 2.6.1.52
   3-phospho-hydroxypyruvate + L-glutamate -> 2-oxoglutarate + 3-phospho-serine  (cytoplasm)
   Genes: SER1

41. L-erythro-4-hydroxyglutamate:2-oxoglutarate aminotransferase, EC 2.6.1.1
   2-oxoglutarate + erythro-4-hydroxy-L-glutamic acid -> 4-hydroxy-2-oxoglutarate + L-glutamate  (cytoplasm)
   Genes: AAT2

42. phosphoserine phosphatase (L-serine), EC 3.1.3.3
   3-phospho-serine + H2O -> L-serine + phosphate  (cytoplasm)
   Genes: SER2

43. glycine hydroxymethyltransferase, EC 2.1.2.1
   L-serine + THF <-> 5,10-methylenetetrahydrofolate + H2O + L-glycine  (cytoplasm)
   Genes: SHM2

44. 5,10-methylenetetrahydrofolate reductase (NADPH), EC 1.5.1.20
   5,10-methylenetetrahydrofolate + 2 H+ + NADPH -> 5-methyltetrahydrofolate + NADP(+)  (cytoplasm)
   Genes: MET13 or MET12

45. glucose 6-phosphate dehydrogenase, EC 1.1.1.49
   D-glucose 6-phosphate + NADP(+) -> 6-O-phosphono-D-glucono-1,5-lactone + H+ + NADPH  (cytoplasm)
   Genes: ZWF1

46. 6-phosphogluconolactonase, EC 3.1.1.31
   6-O-phosphono-D-glucono-1,5-lactone + H2O -> 6-phospho-D-gluconate + H+  (cytoplasm)
   Genes: SOL4 or SOL3

47. phosphogluconate dehydrogenase, EC 1.1.1.44
   6-phospho-D-gluconate + NADP(+) -> CO2 + D-ribulose 5-phosphate + NADPH  (cytoplasm)
   Genes: GND2 or GND1

48. ribose-5-phosphate isomerase, EC 5.3.1.6
   D-ribulose 5-phosphate <-> ribose-5-phosphate  (cytoplasm)
   Genes: RKI1

49. phosphoribosylpyrophosphate synthetase, EC 2.7.6.1
   ATP + ribose-5-phosphate -> AMP + H+ + PRPP  (cytoplasm)
   Genes: (PRS1 and PRS2) or (PRS1 and PRS3) or (PRS1 and PRS4) or (PRS2 and PRS5) or (PRS4 and PRS5)

50. transketolase 1, EC 2.2.1.1
   D-xylulose 5-phosphate + ribose-5-phosphate <-> glyceraldehyde 3-phosphate + sedoheptulose 7-phosphate  (cytoplasm)
   Genes: TKL2 or TKL1

51. fructose-bisphosphate aldolase, EC 4.1.2.13
   D-fructose 1,6-bisphosphate <-> dihydroxyacetone phosphate + glyceraldehyde 3-phosphate  (cytoplasm)
   Genes: FBA1

52. D-fructose 1-phosphate D-glyceraldehyde-3-phosphate-lyase, EC 4.1.2.13
   D-fructose 1-phosphate <-> D-glyceraldehyde + dihydroxyacetone phosphate  (cytoplasm)
   Genes: FBA1

53. sedoheptulose 1,7-bisphosphate D-glyceraldehyde-3-phosphate-lyase, EC 4.1.2.13
   sedoheptulose 1,7-bisphosphate <-> D-erythrose 4-phosphate + dihydroxyacetone phosphate  (cytoplasm)
   Genes: FBA1

54. transaldolase, EC 2.2.1.2
   glyceraldehyde 3-phosphate + sedoheptulose 7-phosphate <-> D-erythrose 4-phosphate + D-fructose 6-phosphate  (cytoplasm)
   Genes: NQM1 or TAL1

55. transketolase 2, EC 2.2.1.1
   D-erythrose 4-phosphate + D-xylulose 5-phosphate <-> D-fructose 6-phosphate + glyceraldehyde 3-phosphate  (cytoplasm)
   Genes: TKL2 or TKL1

56. glucose-6-phosphate isomerase, EC 5.3.1.9
   D-glucose 6-phosphate <-> D-fructose 6-phosphate  (cytoplasm)
   Genes: PGI1

57. phosphofructokinase, EC 2.7.1.11
   ATP + D-fructose 6-phosphate -> ADP + D-fructose 1,6-bisphosphate + H+  (cytoplasm)
   Genes: PFK2 or (PFK1 and PFK2)

58. fructose-bisphosphatase, EC 3.1.3.11
   D-fructose 1,6-bisphosphate + H2O -> D-fructose 6-phosphate + phosphate  (cytoplasm)
   Genes: FBP1

59. glyceraldehyde-3-phosphate dehydrogenase, EC 1.2.1.12
   glyceraldehyde 3-phosphate + NAD + phosphate <-> 1,3-bisphospho-D-glycerate + H+ + NADH  (cytoplasm)
   Genes: TDH3 or TDH1 or TDH2

60. diphosphoglyceromutase, EC 5.4.2.11
   1,3-bisphospho-D-glycerate <-> 2,3-bisphospho-D-glyceric acid + H+  (cytoplasm)
   Genes: GPM1

61. phosphoglycerate kinase, EC 2.7.2.3
   1,3-bisphospho-D-glycerate + ADP <-> 3-phosphonato-D-glycerate(3-) + ATP  (cytoplasm)
   Genes: PGK1

62. phosphoglycerate dehydrogenase, EC 1.1.1.399, 1.1.1.95
   3-phosphonato-D-glycerate(3-) + NAD -> 3-phospho-hydroxypyruvate + H+ + NADH  (cytoplasm)
   Genes: SER3 or SER33

63. phosphoglycerate mutase, EC 5.4.2.11
   3-phosphonato-D-glycerate(3-) <-> 2-phospho-D-glyceric acid  (cytoplasm)
   Genes: YOR283W or GPM1

64. enolase, EC 4.2.1.11
   2-phospho-D-glyceric acid <-> H2O + phosphoenolpyruvate  (cytoplasm)
   Genes: ERR2 or ENO1 or ENO2 or ERR3 or ERR1

65. pyruvate kinase, EC 2.7.1.40
   ADP + H+ + phosphoenolpyruvate -> ATP + pyruvate  (cytoplasm)
   Genes: CDC19 or PYK2

66. pyruvate carboxylase, EC 6.4.1.1
   ATP + bicarbonate + pyruvate -> ADP + H+ + oxaloacetate + phosphate  (cytoplasm)
   Genes: PYC2 or PYC1

67. malate dehydrogenase, cytoplasmic, EC 1.1.1.37
   (S)-malate + NAD <-> H+ + NADH + oxaloacetate  (cytoplasm)
   Genes: MDH2

68. phosphoenolpyruvate carboxykinase, EC 4.1.1.49
   ATP + oxaloacetate -> ADP + CO2 + phosphoenolpyruvate  (cytoplasm)
   Genes: PCK1

69. triose-phosphate isomerase, EC 5.3.1.1
   dihydroxyacetone phosphate <-> glyceraldehyde 3-phosphate  (cytoplasm)
   Genes: TPI1

70. phosphofructokinase (s7p), EC 2.7.1.11
   ATP + sedoheptulose 7-phosphate -> ADP + H+ + sedoheptulose 1,7-bisphosphate  (cytoplasm)
   Genes: PFK2 or (PFK1 and PFK2)

71. sedoheptulose bisphosphatase, EC 3.1.3.37
   sedoheptulose 1,7-bisphosphate -> phosphate + sedoheptulose 7-phosphate  (cytoplasm)
   Genes: SHB17

72. ribulose 5-phosphate 3-epimerase, EC 5.1.3.1
   D-ribulose 5-phosphate <-> D-xylulose 5-phosphate  (cytoplasm)
   Genes: RPE1

73. L-serine deaminase, EC 4.3.1.17, 4.3.1.19
   L-serine -> ammonium + pyruvate  (cytoplasm)
   Genes: CHA1

74. isocitrate lyase, EC 4.1.3.1, 4.1.3.30
   isocitrate -> glyoxylate + succinate  (cytoplasm)
   Genes: ICL1

75. alanine glyoxylate aminotransferase, EC 2.6.1.44
   glyoxylate + L-alanine -> L-glycine + pyruvate  (cytoplasm)
   Genes: AGX1

76. malate synthase, EC 2.3.3.9
   acetyl-CoA + glyoxylate + H2O -> (S)-malate + CoA + H+  (cytoplasm)
   Genes: DAL7 or MLS1

77. fumarase, cytoplasmic, EC 4.2.1.2
   fumarate + H2O <-> (S)-malate  (cytoplasm)
   Genes: FUM1

78. cysteine synthase, EC 2.5.1.47, 2.5.1.49
   hydrogen sulfide + O-acetyl-L-serine -> acetate + H+ + L-cysteine  (cytoplasm)
   Genes: MET17

79. acetyl-CoA synthetase, EC 6.2.1.1
   acetate + ATP + CoA -> acetyl-CoA + AMP + diphosphate  (cytoplasm)
   Genes: ACS1 or ACS2

80. acetyl-CoA C-acetyltransferase, EC 2.3.1.9
   2 acetyl-CoA <-> acetoacetyl-CoA + CoA  (cytoplasm)
   Genes: ERG10

81. dihydroxyacetone kinase, EC 2.7.1.28, 2.7.1.29
   ATP + glycerone -> ADP + dihydroxyacetone phosphate + H+  (cytoplasm)
   Genes: DAK2 or DAK1

82. hexokinase (D-fructose:ATP), EC 2.7.1.1
   ATP + D-fructose -> ADP + D-fructose 6-phosphate + H+  (cytoplasm)
   Genes: HXK1 or HXK2

83. hexokinase (D-glucose:ATP), EC 2.7.1.1, 2.7.1.2
   ATP + D-glucose -> ADP + D-glucose 6-phosphate + H+  (cytoplasm)
   Genes: GLK1 or HXK1 or HXK2

84. hexokinase (D-mannose:ATP), EC 2.7.1.1
   ATP + D-mannose -> ADP + D-mannose 6-phosphate + H+  (cytoplasm)
   Genes: HXK1 or HXK2

85. isocitrate dehydrogenase (NADP+), peroxisomal, EC 1.1.1.42
   isocitrate + NADP(+) -> 2-oxoglutarate + CO2 + NADPH  (peroxisome)
   Genes: IDP3

86. aspartate transaminase, EC 2.6.1.1
   2-oxoglutarate + L-aspartate <-> L-glutamate + oxaloacetate  (peroxisome)
   Genes: AAT2

87. tyrosine transaminase, EC 2.6.1.1
   3-(4-hydroxyphenyl)pyruvate + L-glutamate -> 2-oxoglutarate + L-tyrosine  (peroxisome)
   Genes: AAT2

88. L-erythro-4-hydroxyglutamate:2-oxoglutarate aminotransferase, EC 2.6.1.1
   2-oxoglutarate + erythro-4-hydroxy-L-glutamic acid -> 4-hydroxy-2-oxoglutarate + L-glutamate  (peroxisome)
   Genes: AAT2

89. citrate synthase, peroxisomal, EC 2.3.3.16
   acetyl-CoA + H2O + oxaloacetate -> citrate + CoA + H+  (peroxisome)
   Genes: CIT2

90. malate dehydrogenase, peroxisomal, EC 1.1.1.37
   (S)-malate + NAD <-> H+ + NADH + oxaloacetate  (peroxisome)
   Genes: MDH3

91. itaconate-CoA ligase (ADP-forming), EC 6.2.1.5
   ATP + CoA + itaconate <-> ADP + itaconyl-CoA + phosphate  (mitochondrion)
   Genes: LSC2 and LSC1

92. L-threonine deaminase, EC 4.3.1.17, 4.3.1.19
   L-threonine -> 2-oxobutanoate + ammonium  (cytoplasm)
   Genes: CHA1

93. L-threonine deaminase, EC 4.3.1.19
   L-threonine -> 2-oxobutanoate + ammonium  (mitochondrion)
   Genes: ILV1

94. malate synthase, EC 2.3.3.9
   acetyl-CoA + glyoxylate + H2O -> (S)-malate + CoA + H+  (peroxisome)
   Genes: MLS1

95. methylisocitrate lyase, EC 4.1.3.30
   (2S,3R)-3-hydroxybutane-1,2,3-tricarboxylic acid -> pyruvate + succinate  (mitochondrion)
   Genes: ICL2

96. O-acetylhomoserine (thiol)-lyase, EC 2.5.1.47, 2.5.1.49
   methanethiol + O-acetyl-L-homoserine -> acetate + H+ + L-methionine  (cytoplasm)
   Genes: MET17

97. O-acetylhomoserine (thiol)-lyase, EC 2.5.1.47, 2.5.1.49
   hydrogen sulfide + O-acetyl-L-homoserine -> acetate + H+ + L-homocysteine  (cytoplasm)
   Genes: MET17

98. tetrahydrofolate aminomethyltransferase, EC 1.4.4.2, 1.8.1.4, 2.1.2.10
   5,10-methenyl-THF + H2O -> 5-formyltetrahydrofolic acid + H+  (mitochondrion)
   Genes: GCV3 and GCV1 and LPD1 and GCV2

99. formaldehyde dehydrogenase, EC 1.1.1.-, 1.1.1.1, 1.1.1.284
   formaldehyde + glutathione + NAD -> H+ + NADH + S-formylglutathione  (cytoplasm)
   Genes: SFA1

100. S-formylglutathione hydralase, EC 3.1.2.12
   H2O + S-formylglutathione <-> formate + glutathione + H+  (cytoplasm)
   Genes: YJL068C

Subsystem: Carbon metabolism